Chlorella Ohadii GEM (fayazsoleymani/c_ohadii_GEM): superpathway of heme b biosynthesis from uroporphyrinogen-III
Organism: Chlorella ohadii
3 reactions and 3 genes.
The model file names no subsystems; reactions are grouped by the subsystem or pathway that their identifiers have in BiGG, VMH, KEGG or MetaCyc, so a group may be only a fragment of its pathway.

- phosphoribulosylformimino-AICAR-phosphate [chloroplast] + L-glutamine [chloroplast] + 1.51677e-05 prot_KAI7840864.1 [0] => D-erythro-1-(imidazol-4-yl)-glycerol 3-phosphate [chloroplast] + H+ [chloroplast] + L-glutamate [chloroplast] + 5-amino-1-(5-phospho-D-ribosyl)imidazole-4-carboxamide [chloroplast]. imidazole-glycerol-phosphate synthase;imidazole glycerol phosphate synthase (EC 4.3.2.10), encoded by KAI7840722.1.
- N-acetyl-beta-neuraminate 9-phosphate + H2O => N-acetyl-beta-neuraminate + phosphate in the cytoplasm. N-acetylneuraminate-9-phosphate phosphatase (EC 3.1.3.29), encoded by KAI7844832.1.
- NAD+ [mitochondrion] + 3-[(5'-methylsulfanyl)pentyl]malate [mitochondrion] + 1.01336e-05 prot_KAI7842066.1 [0] => CO2 [mitochondrion] + NADH [mitochondrion] + 8-(methylsulfanyl)-2-oxooctanoate [mitochondrion]. methylthioalkylmalate dehydrogenase (EC 1.1.1.85), encoded by KAI7839151.1.

Genes: KAI7840722.1, KAI7844832.1, KAI7839151.1